Galactose metabolism in Alicyclobacillus kakegawensis NBRC 103104
Subsystem of EMBL GEMs Alicyclobacillus kakegawensis NBRC 103104, a genome-scale metabolic model of Alicyclobacillus kakegawensis NBRC 103104. It holds 3 reactions and 2 genes.
The model file names no subsystems; reactions are grouped by the subsystem or pathway that their identifiers have in BiGG, VMH, KEGG or MetaCyc, so a group may be only a fragment of its pathway.

reaction | equation | compartment | EC | gene rule | PMID
GALT: Galactose 1 phosphate uridylyltransferase | Alpha-D-Galactose 1-phosphate + H+ + UTP <=> Diphosphate + UDPgalactose | cytosol | 2.7.7.64 | WP_067932229.1 | -
GLCAASE3: Beta-glucuronidase (tryptophanyl) | H2O + Tryptophanyl-beta-D-glucuronide => D-Glucuronate + H+ + L-Tryptophan | cytosol | - | WP_067930276.1 | -
GLCURT: Glucuronosyltransferase (tryptophanyl) | L-Tryptophan + UDP-D-glucuronate <=> UDP + Tryptophanyl-beta-D-glucuronide | cytosol | - | - | -